Pathway: Glycosphingolipid biosynthesis - globo and isoglobo series - Penaeus chinensis (fleshy prawn)
KEGG pathway pchn00603
Organism: Penaeus chinensis (fleshy prawn) (Eukaryotes > Animals > other Arthropods > Crustaceans)
The steps and any description are KEGG's general ones. This genome's genes are matched to them by orthology.
Class: Metabolism > Glycan biosynthesis and metabolism

Reactions
* Lactosylceramide => Globotriaosylceramide. UDP-D-galactose + Lactosylceramide <=> UDP + Globotriaosylceramide (R05960, EC 2.4.1.228). Catalysed by lactosylceramide 4-alpha-galactosyltransferase: 125027724, 125027902, 125028862, 125028863, 125028864, 125029140, 125030804, 125036716, 125041817, 125042062, 125045356, 125045357, 125045374.
* Globoside => Globotriaosylceramide. H2O + Globoside <=> N-Acetyl-D-galactosamine + Globotriaosylceramide (R05963, EC 3.2.1.52). Catalysed by hexosaminidase: 125028009, 125030517, 125030530, 125030556, 125033499, 125033659, 125041176.
* Globoside => Galactosylgloboside. UDP-D-galactose + Globoside <=> UDP + Galactosylgloboside (R05964, EC 2.4.1.-). Catalysed by beta-1,3-galactosyltransferase 5: 125029823, 125046711.
* Galactosylgloboside => Globo-H. GDP-L-fucose + Galactosylgloboside <=> GDP + Globo-H (R05968, EC 2.4.1.69). Catalysed by galactoside 2-L-fucosyltransferase 1/2: 125040729, 125041424, 125041464, 125041465, 125042669, 125047484.
* Forssman antigen => Globoside. H2O + Forssman antigen <=> N-Acetyl-D-galactosamine + Globoside (R05966, EC 3.2.1.49). Catalysed by alpha-N-acetylgalactosaminidase: 125044678, 125044716.
* Globoside => IV4-alpha-Gal-Gb4Cer. UDP-D-galactose + Globoside <=> UDP + IV4-alpha-Gal-Gb4Cer (R11376, EC 2.4.1.228). Catalysed by lactosylceramide 4-alpha-galactosyltransferase: 125027724, 125027902, 125028862, 125028863, 125028864, 125029140, 125030804, 125036716, 125041817, 125042062, 125045356, 125045357, 125045374.
* NORint => NOR2 antigen. UDP-D-galactose + NORint <=> UDP + NOR2 antigen (R11377, EC 2.4.1.228). Catalysed by lactosylceramide 4-alpha-galactosyltransferase: 125027724, 125027902, 125028862, 125028863, 125028864, 125029140, 125030804, 125036716, 125041817, 125042062, 125045356, 125045357, 125045374.
